Methane metabolism in Brucella suis biovar 1 (strain 1330)
Subsystem of Path2Models BMID000000142422, a genome-scale metabolic model of Brucella suis biovar 1 (strain 1330). It holds 22 reactions and 28 genes.
The model assigns no subsystems; reactions are grouped by the KEGG pathway of their KEGG reaction, so a group may be only a fragment of its pathway. Arrows are two-way because the pipeline did not curate directions.

reaction | equation | compartment | EC | gene rule | PMID
D-fructose-1,6-bisphosphate D-glyceraldehyde-3-phosphate-lyase (glycerone-phosphate-forming) | D-fructofuranose 1,6-bisphosphate(4-) ⇌ D-glyceraldehyde 3-phosphate + glycerone phosphate | intracellular | 4.1.2.13 | BS1330_II0864 | -
D-Fructose-1,6-bisphosphate 1-phosphohydrolase | H2O + D-fructofuranose 1,6-bisphosphate(4-) ⇌ beta-D-fructofuranose 6-phosphate(2-) + phosphate | intracellular | 3.1.3.11 | BS1330_I1269 or BS1330_II0865 | -
ATP:D-fructose-6-phosphate 1-phosphotransferase | H(+) + D-fructofuranose 1,6-bisphosphate(4-) + ADP ⇌ ATP + beta-D-fructofuranose 6-phosphate(2-) | intracellular | 2.7.1.11 | BS1330_I1269 or BS1330_II0865 | -
Acetate:CoA ligase (AMP-forming) | diphosphate(3-) + AMP + acetyl-CoA(4-) ⇌ CoA + acetate + ATP | intracellular | 6.2.1.1 | BS1330_I1805 or BS1330_II0447 | -
ATP:acetate phosphotransferase | acetyl phosphate(2-) + ADP ⇌ acetate + ATP | intracellular | 2.7.2.1, 2.7.2.15 | BS1330_II0383 | -
(S)-malate:NAD+ oxidoreductase | H(+) + NADH(2-) + oxaloacetate ⇌ NAD(+) + (S)-malate | intracellular | 1.1.1.299, 1.1.1.37, 1.1.1.38 | BS1330_I1921 | -
3-Phospho-D-glycerate:NAD+ 2-oxidoreductase | H(+) + NADH(2-) + 3-phospho-hydroxypyruvate ⇌ 3-phospho-D-glycerate + NAD(+) | intracellular | 1.1.1.95 | BS1330_I1679 or BS1330_II0450 | -
2-Phospho-D-glycerate 2,3-phosphomutase | 3-phospho-D-glycerate ⇌ 2-phospho-D-glycerate | intracellular | 5.4.2.1, 5.4.2.4 | BS1330_II1044 | -
2-phospho-D-glycerate hydro-lyase (phosphoenolpyruvate-forming) | H2O + phosphoenolpyruvate ⇌ 2-phospho-D-glycerate | intracellular | 4.2.1.11 | BS1330_I1128 | -
D-Glycerate:NAD+ 2-oxidoreductase | H(+) + NADH(2-) + 3-hydroxypyruvate ⇌ D-glycerate + NAD(+) | intracellular | 1.1.1.26, 1.1.1.29, 1.1.1.79, 1.1.1.81 | BS1330_I0005 or BS1330_I0356 | -
methanol:NAD+ oxidoreductase | H(+) + NADH(2-) + formaldehyde ⇌ methanol + NAD(+) | intracellular | 1.1.1.244 | BS1330_II0352 | -
Methanol:oxygen oxidereductase | hydrogen peroxide + formaldehyde ⇌ methanol + dioxygen | intracellular | 1.1.3.13 | BS1330_II0352 | -
methanol:ferricytochrome-c oxidoreductase | 2 H(+) + 2 ferrocytochrome c + formaldehyde ⇌ methanol + 2 ferricytochrome c | intracellular | 1.1.2.7 | BS1330_II0352 | -
3-Phosphoserine:2-oxoglutarate aminotransferase | 2-oxoglutarate + O-phospho-L-serine ⇌ 3-phospho-hydroxypyruvate + L-glutamate | intracellular | 2.6.1.52 | BS1330_I1681 | -
O-phospho-L-serine phosphohydrolase | H2O + O-phospho-L-serine ⇌ L-serine + phosphate | intracellular | 3.1.3.2, 3.1.3.26, 3.1.3.3, 3.1.3.8 | BS1330_I1385 | -
5,10-Methylenetetrahydrofolate:glycine hydroxymethyltransferase | (6R)-5,10-methylenetetrahydrofolate + H2O + glycine ⇌ L-serine + (6S)-5,6,7,8-tetrahydrofolate | intracellular | 2.1.2.1 | BS1330_I0761 or BS1330_II0720 | -
5,10-methylenetetrahydromethanopterin:glycine hydroxymethyltransferase | H2O + glycine + 5,10-methylenetetrahydromethanopterin(3-) ⇌ L-serine + 5,6,7,8-tetrahydromethanopterin(3-) | intracellular | 2.1.2.-, 2.1.2.1 | BS1330_I0761 | -
L-Serine:glyoxylate aminotransferase | L-serine + glyoxylate ⇌ glycine + 3-hydroxypyruvate | intracellular | 2.6.1.45 | BS1330_I0761 | -
S-Formylglutathione hydrolase | H2O + S-formylglutathionate(1-) ⇌ H(+) + formate + glutathione | intracellular | 3.1.2.12 | BS1330_I0127 | -
phosphate:oxaloacetate carboxy-lyase (adding phosphate;phosphoenolpyruvate-forming) | H(+) + oxaloacetate + phosphate ⇌ CO(2) + H2O + phosphoenolpyruvate | intracellular | 4.1.1.31 | BS1330_I2083 | -
pyruvate:ferredoxin 2-oxidoreductase (CoA-acetylating) | H(+) + CO(2) + reduced ferredoxin + acetyl-CoA(4-) ⇌ CoA + oxidized ferredoxin + pyruvate | intracellular | 1.2.7.-, 1.2.7.1 | BS1330_I1122 or BS1330_I1123 or BS1330_I1124 or BS1330_I1125 or BS1330_I1912 or BS1330_II0033 or BS1330_II0522 | -
ATP:pyruvate,water phosphotransferase | H2O + pyruvate + ATP ⇌ 2 H(+) + AMP + phosphoenolpyruvate + phosphate | intracellular | 2.7.9.2 | BS1330_I1742 | -